Traes_5DS_9B9365AF71 targets
Triticum aestivum, PlantRegMap

Genes with the motif in their promoter (1264):
Traes_2BS_03909B330, Traes_5DL_26C867084, Traes_5DL_EE5C46106, Traes_1DS_52F1D5B80, Traes_2AL_C96E5949A, Traes_2BS_2272AAEE2, EPlTAEG00000001976, Traes_5DL_D0E16F980, Traes_7AL_000E0A8FA, Traes_5AL_887144AB5, Traes_7AL_16DE994DE, Traes_6AL_FD7CB5B631, Traes_7DL_FB1EEEE4F, Traes_7AS_C7FCFF2B7, Traes_1AL_5AD4E3431, Traes_2AS_89048AA8B, Traes_4AL_BA28527F3, EPlTAEG00000008118, Traes_6BL_753655AF8, Traes_7BL_3AC9D6962, Traes_2DL_314DB12001, Traes_4AS_90CC29CAA, Traes_7DS_4BBC10F3A, Traes_6AL_DAA2D7F8A, Traes_1DS_F3F17A72C,
Traes_5BL_873E079B3, EPlTAEG00000006957, Traes_6AS_281AF94BC, Traes_5AL_9837AA11A, Traes_3DS_0AD625553, EPlTAEG00000009643, Traes_4AL_4D0EE1369, TRAES3BF128500010CFD_g, Traes_2DS_7736A27EC, Traes_5BS_A0C14702C, Traes_3AS_BFA5B1444, TRAES3BF007300070CFD_g, Traes_2AL_72F4E1905, TRAES3BF072400300CFD_g, Traes_2BL_21BEB1963, Traes_3AL_C729D25F8, Traes_3DS_53A70C5DC, Traes_4AS_598F6C8F5, Traes_6AS_9C5DA684C, Traes_3AL_CE3238869, EPlTAEG00000000561, Traes_5BS_2D6C53E86, Traes_4DL_FE570FBCE, Traes_2AS_617EE2FA7, Traes_4AL_C30406196,
Traes_5AL_15BAC1F6B, Traes_7AL_DF5F14B2B, Traes_7DL_360499698, TRAES3BF064000010CFD_g, Traes_5BL_A0350B6AB, Traes_4AS_386DFAD46, Traes_4BS_1DE42ACC4, Traes_1DL_B1B8ADCC3, Traes_5BL_0DF672776, Traes_2AL_B606DD67E, Traes_4AL_B21763AAA, Traes_1BS_F87AE2D70, Traes_5DL_5F223C713, EPlTAEG00000004331, Traes_2AL_771E5F392, Traes_5AS_29D806E9D, Traes_1DL_AD1D08A18, Traes_6DS_C89CDEA0E, Traes_2BS_88E423F22, EPlTAEG00000007278, Traes_6DL_03A05A5D7, Traes_7BL_5AB16298E1, Traes_7BL_850250C2D, Traes_2BS_CC782D96D, Traes_2DS_8713E6BAB,
EPlTAEG00000002295, Traes_4BS_1BA2AF777, EPlTAEG00000009622, Traes_7AS_BBD75E353, Traes_4AL_B6D3C0C78, Traes_2AS_7538F498F1, Traes_3DL_D033F3219, TRAES3BF016900020CFD_g, Traes_5AS_5104E81D9, Traes_7DS_6981678CD, TRAES3BF005400010CFD_TG, Traes_1AS_2787B96B5, Traes_1DS_1985D8B8B, Traes_1AL_F88463367, Traes_3AL_469BDE4E4, Traes_2AS_7538F498F, Traes_7AL_B0D69806F, Traes_2DL_629DE1ACC, Traes_5AL_4F083B77E, Traes_5BL_B3C05BE6C, Traes_1BS_B1B8D51BE, Traes_3AL_69B2A9F98, Traes_5AL_4A2E14FF8, Traes_7DL_39170D700, TRAES3BF249800010CFD_g,
EPlTAEG00000003450, Traes_5DS_1D1435D04, Traes_1BL_2DC5F0295, Traes_7AS_6FB647538, Traes_4AL_96068A41E, Traes_7DL_7857A455A, TRAES3BF050300010CFD_g, Traes_5DL_A0AEC0694, Traes_6AS_157068AD9, Traes_5DL_301E0CB01, Traes_2DL_7BC5B0B73, TRAES3BF096900160CFD_g, TRAES3BF042100100CFD_g, Traes_4AS_44695D5A8, Traes_4BL_1625AD8B8, Traes_7BS_DD535BC94, EPlTAEG00000001895, Traes_5DL_04CD1FDBC, Traes_5AL_ACB202E80, Traes_2BL_E662F34E3, TRAES3BF151600020CFD_g, Traes_2BL_A6E213603, Traes_6DS_F664B2FA0, Traes_2BL_C5A1C8C48, TRAES3BF051700010CFD_g,
TRAES3BF278100130CFD_g, Traes_2AS_1F35CBAEE, Traes_4AS_DB403BDB6, Traes_5DL_FFD922B8E, Traes_6BS_85AA7A67F, Traes_1AL_783DB203B, Traes_2AL_50F552E3A, TRAES3BF043500030CFD_g, Traes_4DL_A56CAE1AB, Traes_4AL_1EE539BEC, Traes_1BS_76103FCC0, Traes_3AL_0360C0D50, EPlTAEG00000006623, Traes_2BL_E01FA173E, Traes_2AL_BC713610A, Traes_1AS_C7D489C03, Traes_7AS_090A5DE65, Traes_2DS_90621ECF4, Traes_6AL_FC4231BAF, Traes_1DL_96374948E, EPlTAEG00000005932, Traes_3AS_8ACFB4CCE, Traes_3AL_400619BB0, Traes_5DS_EC1E11284, Traes_3DS_DE33AA7D0,
Traes_2BL_278EA015C, Traes_7AS_001AE9A93, Traes_7DL_39720E4C1, Traes_5AL_2F97350D2, Traes_5DS_29E67A946, Traes_5BL_04CF9526F, Traes_5DL_9C4EA29FC, Traes_7AL_354E12EFD, EPlTAEG00000005710, Traes_2BS_80CC51D52, TRAES3BF088600060CFD_g, Traes_7DS_93F9ED9BE, Traes_3DS_53669AB8D, Traes_7AL_303869441, TRAES3BF089300150CFD_g, Traes_2BS_1BA4D61A5, TRAES3BF093900020CFD_g, Traes_2AS_FAB03580F, Traes_7DS_7B18D90B9, Traes_5DL_98B958713, Traes_3DS_4F50A227C, Traes_3DL_39170D700, Traes_2BL_43261FCED, Traes_7BS_BF392E4AF, Traes_6AL_50861A308,
TRAES3BF074300050CFD_g, Traes_3DS_71507F6C8, Traes_6BL_E1FB99DBD, TRAES3BF074700010CFD_g, Traes_2BS_5D9CD75EE, Traes_2BS_4AD0F6412, Traes_2DS_3D2C53D93, Traes_2BL_4983D449D, Traes_3B_8B7016D2A1, Traes_4BL_8FCA8CED0, Traes_3DL_1F93BCCB3, Traes_6DS_9E3692011, Traes_4DL_C1967644E, TRAES3BF021600120CFD_g, Traes_5BL_41F9FAA36, TRAES3BF054400180CFD_g, Traes_2DL_69EB061DB, TRAES3BF134600010CFD_g, TRAES3BF024700010CFD_NCG, Traes_6DS_B7D1AFB40, Traes_1AL_B14164599, Traes_5AS_CEF869124, TRAES3BF034700040CFD_g, Traes_4DL_7A688107B, TRAES3BF171700160CFD_g,
TRAES3BF012400060CFD_g, Traes_6BL_3F7AB4E9B, Traes_5BL_FC4E5FB7C, Traes_7AS_AC78A59B0, TRAES3BF075600010CFD_g, Traes_6DL_841304DCB, Traes_2BL_62C72FA33, Traes_4AS_174B77945, Traes_2BL_32F6D9AE4, Traes_6AS_F47C7B79C, Traes_5DS_3CDA32B3D, EPlTAEG00000008935, Traes_5BL_E92009521, Traes_1BS_417F1AF37, Traes_5AL_DE8D07259, EPlTAEG00000002315, TRAES3BF101200030CFD_g, Traes_7DL_EE2F66851, Traes_7AL_1070DBD71, EPlTAEG00000001407, Traes_1BL_03AD1C12F, EPlTAEG00000002020, Traes_7AS_C7892A2C8, Traes_6AL_4CCBB8843, Traes_5DL_DF70D5986,
Traes_4AS_8E7D137781, EPlTAEG00000002702, Traes_7BS_33FEE17C4, Traes_6DS_EBC152F16, Traes_3DS_FAF274955, TRAES3BF091600180CFD_g, EPlTAEG00000002654, EPlTAEG00000007297, Traes_1BL_5CCE74E08, Traes_5DS_286CDF1FE1, Traes_5DS_6B51C7989, Traes_4AL_BCF6F28CC, Traes_6BL_8ECA4665C, Traes_6DL_9872F14C6, Traes_5AL_0258FDB9B, Traes_6DL_C1571283B, Traes_1DS_9E77B6283, TRAES3BF128500120CFD_g, Traes_6DL_3A44079B9, Traes_5BS_983F8F88B, EPlTAEG00000005612, Traes_3AL_C9D113CB8, Traes_4BS_B11E1777E, Traes_7DS_487069DA3, Traes_4AL_6752FAFB9,
Traes_7DS_D13FF02E9, Traes_6BL_6F18AFCE3, Traes_4DL_74F91F3BD, Traes_7DL_F67B7AB7E, Traes_4AL_78F06A39A, Traes_1BS_02B899130, EPlTAEG00000000352, Traes_1DL_6FC2A3EE3, Traes_2DL_6362CF52E, Traes_3DL_32D8BC0CE, Traes_1DS_1D69583A1, Traes_5BL_FE2CADC31, EPlTAEG00000007493, Traes_5AL_5B357EA90, EPlTAEG00000010038, Traes_2AL_B4BF6A40D, Traes_6DS_E9D8FA12F, Traes_2BL_0AF92756E, Traes_6AL_14FDE9BF8, Traes_1AL_8264ECC42, Traes_5AL_8F1BDED97, EPlTAEG00000002786, Traes_4AS_9ECDC8629, TRAES3BF054400050CFD_g, Traes_6DS_014CFA8CB,
Traes_5DS_1E0C2280E, Traes_5BL_DAF733D4D, Traes_2AS_1DDDC8C2D, Traes_7AL_B2D32A4AC, Traes_1DL_A36C36962, Traes_5DL_70726F5E9, Traes_6DS_90DF8DF85, Traes_4AS_39170D700, Traes_5DL_C8AC411F1, Traes_6DS_88358F26F, Traes_2DL_EDB6FEF3B, EPlTAEG00000007910, Traes_5AL_F2258FD30, Traes_6DL_1E9B3345F, Traes_2DS_D31AEAD3E, Traes_5AL_637B13721, Traes_5DS_4408930D5, Traes_1DL_18AD66E3B, Traes_7BL_D883CBF5B, Traes_4AL_C6DEABC36, Traes_2DL_A05F79AA8, Traes_5AS_B12070CBD, Traes_1AL_D54995DEA, Traes_2BS_E5FC13D41, Traes_5AL_000335ABC,
Traes_2DL_EE2EDAB78, Traes_1BL_B77733ED8, Traes_5AL_C7848DB36, Traes_1DS_C025DF3B8, Traes_3AL_593117EE0, Traes_3B_636D755BB, Traes_1DL_F1BBE7150, Traes_1BS_20DB6A3F2, Traes_4AS_7D3EEB3A7, Traes_2BL_56779CC56, TRAES3BF011700090CFD_g, Traes_4AL_ABB3BB09F, Traes_7AL_33337F310, Traes_7AS_729E014A6, EPlTAEG00000010124, Traes_2AS_FFE06573D, Traes_1DL_09A2FB54D, TRAES3BF113400210CFD_g, Traes_4BL_9A9FDF698, Traes_7AL_39170D700, Traes_7AL_0A01F6347, TRAES3BF128500190CFD_g, Traes_6DL_E5346725E, TRAES3BF012800070CFD_g, TRAES3BF048900020CFD_TG,
TRAES3BF083000090CFD_g, Traes_5AL_B1B633AE9, Traes_2DS_30A56657D, Traes_7DS_73B35E079, Traes_5BL_557B102C4, Traes_3DL_DFEA98709, Traes_6DL_7F433D792, Traes_4AL_A1BEA87AB, Traes_6AL_E691E500A, Traes_4BL_09910AFF8, EPlTAEG00000002141, Traes_1BL_99C748D51, Traes_7AL_D45376F32, TRAES3BF025200040CFD_g, Traes_6AL_E1A4B9363, Traes_2BS_5B4DC015B, Traes_4AL_87C7DAF64, TRAES3BF110600040CFD_g, EPlTAEG00000004595, EPlTAEG00000001871, EPlTAEG00000001908, Traes_1BS_8795B0E4F, Traes_5DL_B1DDA0330, Traes_1DS_40BDC62E9, Traes_3AS_F565F74EF,
TRAES3BF074900040CFD_g, Traes_5BL_2226B7CED, Traes_1AL_B45E02BBA, Traes_5BL_1C87E7E50, Traes_2AL_99E38D2A7, Traes_7DS_CEE0836BF, Traes_2AL_8A6E84B96, Traes_7AL_637213401, TRAES3BF053500170CFD_g, Traes_1BS_45869F446, Traes_6BL_4FD5BE212, EPlTAEG00000000043, Traes_6AL_1577B6A97, TRAES3BF078400010CFD_TG, Traes_4BS_829218458, Traes_1AL_7CF0EC31F, Traes_4DL_F63F53885, Traes_1AL_B64E75138, Traes_4AL_179419852, Traes_7BS_6D3E442021, Traes_3AL_58B8BF68F, Traes_4DS_3C177E1A3, Traes_1AL_24185F4B6, Traes_6BL_1CAB99285, TRAES3BF027700150CFD_g,
Traes_2AL_D4F7F82FC, Traes_6BL_1EF186DB4, Traes_6BL_CE6610624, Traes_1BL_20ACD3421, Traes_3AL_CE71DB4E6, EPlTAEG00000000411, Traes_6AL_0361DD7E9, TRAES3BF060400160CFD_g, Traes_7BS_7376408A9, TRAES3BF045500030CFD_g, Traes_4DL_D18AAD436, Traes_3AL_4F4DDBD24, Traes_3B_AC9228909, Traes_5BL_B3B7CCF0D, EPlTAEG00000002628, TRAES3BF053000010CFD_g, Traes_7DL_F046C306B, Traes_6AS_E690A27CA, Traes_1AS_C4ED9BEE6, Traes_4BL_6D8564E44, Traes_5DL_2ECC95D78, Traes_1BL_EA536B3DD, Traes_3DL_3F38A341F, Traes_2AS_26DA90311, Traes_7DS_581C93D9F,
EPlTAEG00000009002, Traes_3B_C3CA81F1A, Traes_1BS_2A33D289F, TRAES3BF074000020CFD_g, Traes_2BS_B6E90913E, Traes_1AL_FB0466848, Traes_5BL_AC016C8E2, Traes_2DS_6707A5763, Traes_1DL_FB0D5284C, Traes_2AL_31155793E, Traes_5DL_D994DF96F, Traes_6AL_5C48AC7D7, Traes_2BS_879C9F6641, Traes_5DL_FCB8BFE07, EPlTAEG00000003776, Traes_6AS_DDF619F9F, Traes_5BL_68C50B3B5, Traes_3DL_4BA646435, Traes_1DS_C1D7139D7, TRAES3BF182800030CFD_g, Traes_7DL_2A079DBC4, Traes_4BS_09FC3738D, Traes_3DS_04185602B, TRAES3BF035700090CFD_g, Traes_5AL_57AC18504,
Traes_1AS_0A17777BA, Traes_5DL_2F28515DE, Traes_4DS_080C3A615, EPlTAEG00000000153, Traes_5AL_729E014A6, Traes_2AS_C8325AEE0, Traes_6AL_279FFF8B0, Traes_2BL_4129560DC, Traes_6AL_7D53B4542, Traes_2BS_3DE39B00E, Traes_5BL_88E594FCF, Traes_5BL_F61772C99, Traes_6DL_0BDEC2CC71, Traes_2DS_11CC4F987, Traes_1AL_70C6B29A7, TRAES3BF136200030CFD_g, TRAES3BF168400240CFD_g, Traes_2DL_E16293BA8, Traes_4AL_3474380C8, Traes_7DL_1916B1C53, Traes_7AS_BD1F4F597, Traes_1AL_C759F3DB6, Traes_6DL_A56203CAE, Traes_4DL_4D6F6E07C, Traes_2AL_9A7C0C781,
EPlTAEG00000005899, Traes_2AL_0CDCD0776, Traes_3B_250DAB3C0, Traes_4BS_6F5D015E1, Traes_7BS_A7BFD0993, TRAES3BF065100030CFD_g, Traes_4DS_687F71DC5, Traes_2BL_EC0FF1ACA, Traes_2DL_FB335A13F, Traes_3AL_528C5953D, Traes_1DS_34596D06E, TRAES3BF015500010CFD_g, EPlTAEG00000000874, Traes_3DL_E400E521A, Traes_7BS_0DAB2FCC9, Traes_2DS_637EBDDC6, EPlTAEG00000008265, Traes_5AL_FFA581598, EPlTAEG00000001495, Traes_2AL_73C159267, Traes_1BS_2B0797203, Traes_2AL_43491B9E0, Traes_6DL_264860B81, Traes_7BS_33B5A5D5C, Traes_5AL_7837BC391,
Traes_7DL_F2F257B36, TRAES3BF091200100CFD_g, Traes_7AL_87BB8252F, Traes_4DL_C249031C0, Traes_1AL_9A161C892, Traes_3AS_6ABB22CEC, Traes_3AL_7F0DD95F8, Traes_2BS_F7DE28BC9, Traes_3AL_86267AEB2, Traes_5DL_F96B51CD6, EPlTAEG00000007154, Traes_5AL_821898B2E, EPlTAEG00000004894, TRAES3BF072500070CFD_g, Traes_5DL_354B64946, Traes_2DS_B898D36BE, Traes_3AL_DA1B335B6, Traes_5BL_1D794495E, Traes_4DS_B6D778B5C, TRAES3BF074800090CFD_g, EPlTAEG00000005722, Traes_2BS_EA06DD64F, Traes_7BS_AA8503E1D, Traes_1BL_850B64FB8, Traes_7DS_C1334C63D,
TRAES3BF059500010CFD_g, TRAES3BF028700100CFD_g, Traes_2AL_0EFC246E7, Traes_4AL_9CAEAA69F, Traes_2BL_AE82A9F1C, Traes_6AS_6618A2CE8, Traes_2DL_887682309, Traes_7AL_EB3F7A0BF, Traes_6BS_D91DC9A31, TRAES3BF041000020CFD_g, Traes_7AS_1A3F38870, Traes_1AL_65B4AE424, Traes_2DL_03C813801, TRAES3BF014900010CFD_g, Traes_6DL_C9D547BF6, Traes_2AS_0A7765B12, Traes_5DL_5D1620AA5, Traes_5AL_E4B33807F, Traes_6AL_F7C7333CE, Traes_1DL_6B1206AF4, Traes_7DS_BD1770FB1, Traes_2BL_D1A2A798A, Traes_7DL_7602FDF64, EPlTAEG00000002462, Traes_2AS_7922F879A,
Traes_2BS_FC7817CD5, Traes_2AL_1F06B7AB4, Traes_5AL_0E154DAE9, Traes_6DL_9010B3104, Traes_2DL_488816050, Traes_4BS_0D2EA290D, Traes_2BL_752DE4924, Traes_1DS_61F99C497, Traes_5BL_A9AF21786, Traes_6AS_5FBDA08D71, Traes_4BL_51CB77408, Traes_1AL_0C4569D17, Traes_3DS_650268757, Traes_2BL_D372942D1, Traes_3DL_CB9CA6DF6, Traes_1DS_9E9ED97CA, Traes_1DS_2BA3DF717, EPlTAEG00000007764, Traes_6AS_67671689C, EPlTAEG00000005450, Traes_2BL_269E2CEF3, Traes_1BS_23F85A1B8, Traes_1AL_04C9CFE29, TRAES3BF113300060CFD_g, Traes_1BS_A44C97E0F,
Traes_4BL_B18890F5D, EPlTAEG00000002907, Traes_4DL_2C517E8D4, TRAES3BF074600020CFD_g, Traes_2AL_E9CDA0B17, TRAES3BF027700140CFD_g, Traes_1AL_6F1332D75, Traes_4DS_2C6FC6685, Traes_5DL_D14ED05B6, Traes_5DL_227F37A1B, Traes_6BL_55882F049, Traes_3DS_C3D693458, Traes_1BL_BCA1AABF7, TRAES3BF116200150CFD_g, Traes_2DL_610286BA1, Traes_5BL_4B4BEC652, Traes_1BS_CC6C7C336, Traes_5DL_8C3E32714, Traes_4AS_DA5C35199, Traes_7DL_11CFCAD46, Traes_5AL_3517C0CE2, Traes_2BS_1BA4D61A51, Traes_3B_420994D45, EPlTAEG00000006582, Traes_2BS_3834D0527,
Traes_3AL_BE11882DF, Traes_2AS_EEADD06D6, EPlTAEG00000005599, Traes_5DL_B1E2378F2, TRAES3BF133500010CFD_RG, Traes_2BS_B8F275683, Traes_5BL_7F024627B, Traes_5DL_67EF60096, Traes_3DS_F20CF3336, Traes_4DL_2922E43F6, Traes_2DL_9CE71F80F, Traes_7AS_9A759DD28, Traes_4BS_BDBC1B1FA, Traes_4AS_25390D773, Traes_5AL_FEDEFAFCE, Traes_7BS_97A3CD43D, Traes_1DL_0D8E64F49, Traes_2AL_4909F75E6, Traes_2BL_809338986, Traes_2AL_5B8AF0B6C, Traes_4AL_F814B02F1, Traes_3AL_D207C9374, Traes_5BS_BA94DD986, Traes_1DS_B5F4582B9, Traes_5DS_080AB3EFD,
Traes_1AL_3B838C090, EPlTAEG00000004031, Traes_1BL_6571C9DFE, Traes_1AL_B649BCDF6, Traes_4DS_4DD992DAD, Traes_4DL_441EC23DF, Traes_5BL_0C649141B, TRAES3BF046300040CFD_g, Traes_3DL_83B339561, Traes_6DS_6A0696911, EPlTAEG00000005657, Traes_5DL_975EC6795, Traes_2DL_82737388E, Traes_2AL_86C48278D, Traes_6BL_3DB030A94, Traes_2BS_F170657C8, Traes_7BL_9F1904C9A, TRAES3BF024700360CFD_g, TRAES3BF053100040CFD_g, TRAES3BF110300150CFD_g, Traes_2DL_60E6F924A, Traes_3AL_82A0526F4, Traes_4BS_B0275259F, EPlTAEG00000004194, Traes_2DL_2CD927FDA,
EPlTAEG00000003964, Traes_1AL_F9D5AFBC3, Traes_3DS_A233127A5, TRAES3BF024300210CFD_g, Traes_5BL_6C7607D7A, Traes_5AS_E1F692526, Traes_7DS_7525CE596, Traes_7AL_0C2D468F8, Traes_1BL_24850CFA6, Traes_2AS_33245BA7E, Traes_7AS_60857DEDD, Traes_1AL_C407541EB, Traes_3AS_39170D700, Traes_6AL_EF0BCD705, Traes_5AL_2D155BBEF, Traes_7DS_FC3851C11, Traes_5AL_C2DB28F20, Traes_6AL_3C54FC349, Traes_1DS_9C524AAC6, Traes_7AS_52369567D, Traes_7DS_4A6808F19, Traes_7DS_25ED48B17, Traes_6BL_8EC8592AF, Traes_1BL_508896426, Traes_2DL_5A2381464,
Traes_2DL_06741A74F, Traes_7DL_53FE7ED2B, Traes_3DL_E355EEE1C, EPlTAEG00000006245, TRAES3BF063800010CFD_g, Traes_7AS_317F1D8A8, Traes_5BL_6BB66EBFB, Traes_6AL_C41FC1A58, Traes_4AS_EA88238D8, Traes_7BL_6E9F300D7, EPlTAEG00000005107, Traes_6BL_E2F8DAB34, Traes_4BL_FD0D3B74A, Traes_2BS_79D534D71, Traes_2DS_F48F4CA0F, Traes_4AL_314A51CED, Traes_3AS_DFF241D83, TRAES3BF171700040CFD_g, Traes_2BL_FE131C50C, Traes_2BS_3C691DEAB, Traes_1AL_0D46979E7, Traes_4AL_257914351, Traes_4AS_02695A06F, EPlTAEG00000009756, Traes_5BS_BEAE8B4FF,
EPlTAEG00000010136, Traes_1AL_8F196786F, Traes_4DS_339CBEA25, Traes_1BL_0FC91FDA0, Traes_7DL_285701187, Traes_1AL_2858B56A7, EPlTAEG00000003245, TRAES3BF045000010CFD_g, TRAES3BF087200020CFD_g, Traes_1BL_C54EE9305, TRAES3BF071300030CFD_g, EPlTAEG00000004516, Traes_4BS_B37F20F32, Traes_5BS_DFCC9863A, Traes_2BL_AFB41ECD8, Traes_6DS_2DCB2162F, Traes_3DS_FEAEBAEF4, Traes_3AS_959B5EBF4, TRAES3BF081300080CFD_g, EPlTAEG00000001735, Traes_1BL_5AD7A51E2, Traes_5DS_F5B6E5434, EPlTAEG00000008001, Traes_2DS_1A1A89655, Traes_5DS_2F28515DE,
TRAES3BF049800100CFD_g, Traes_4AS_FD9FAE3D8, Traes_5DL_FCE0A7B17, Traes_6DL_ACDFD5ED2, Traes_7BS_D48ECD082, Traes_2AL_D149074A3, EPlTAEG00000004003, Traes_4DL_21C202E37, Traes_2BS_CDE410A7D, Traes_3DS_34A6FE309, Traes_4BL_C95DEC4F9, Traes_6DS_B7BE8536D, Traes_5BL_52DC7F344, TRAES3BF092900020CFD_g, Traes_2DL_790D41168, Traes_7AL_1A6E009EA, Traes_1AS_D5913ACDC, Traes_4BL_3A376EDFD, Traes_5BS_89E16951F, Traes_7DL_77A519532, EPlTAEG00000000654, TRAES3BF112800020CFD_g, TRAES3BF064000020CFD_g, Traes_7BL_89A24C544, EPlTAEG00000004038,
Traes_2BS_0FA5D0B6E, Traes_2DL_924CA5E17, Traes_4AL_B3963A0E7, TRAES3BF040900040CFD_g, Traes_2DL_7FF62517F, Traes_5BS_C0218A04A, Traes_2DL_D88CB3357, EPlTAEG00000001202, Traes_3AL_8B53818F8, Traes_6DL_C1DF9A66C, TRAES3BF042100110CFD_g, Traes_2DS_BD3856CD8, Traes_2BS_7C75EBA4A, EPlTAEG00000003018, Traes_3DL_87A1921B5, Traes_4AS_491EF4D7F, Traes_3AL_8A49312AB, Traes_2BS_6CC786685, Traes_5DS_2A5895789, Traes_5AS_46DF79652, Traes_7AL_6B8ED8BAE, Traes_5BL_3CEA3D2B4, Traes_5DL_1C408ED3D, Traes_5DL_CD148E95F, EPlTAEG00000009553,
Traes_4AL_AF98E785A, Traes_1AS_6E755F062, Traes_7BL_087FEA614, Traes_5DL_CB381C808, Traes_7DL_62ED0C2D9, Traes_3DL_07CA8E27E, Traes_6DL_2CA635009, Traes_6AL_328012CF3, Traes_2DS_FE7E24429, Traes_7AS_F0C844C22, Traes_1BS_14EE461B0, Traes_6DS_731D6507E, Traes_5AL_3B04DCD8A, Traes_1DL_CAE79B246, Traes_5BL_2F28515DE, Traes_1AL_5C1CB556A, EPlTAEG00000006689, Traes_5AS_729E014A6, Traes_7DS_CF8DFD866, Traes_2DS_B0068A919, Traes_2BL_B920F143D, TRAES3BF013300050CFD_g, Traes_4DL_9380704CA, Traes_6DL_36006E6FD, Traes_1BL_92D564942,
Traes_1DL_74B79A19A, Traes_6AL_45504B16E, Traes_1AL_9C8C4752A, Traes_2DL_030C04724, Traes_4AS_44D1DF2CA, EPlTAEG00000008252, Traes_2DS_467C1CCA3, Traes_2DS_856751083, TRAES3BF002300150CFD_g, TRAES3BF093700110CFD_g, Traes_5AL_FDB0653DE, Traes_2BL_08DD10A45, Traes_4AL_BE405B578, Traes_2BL_C5A3BDDAF, Traes_2DL_7C0B11E71, Traes_5BL_7F59B65A3, Traes_2BL_498D3C259, Traes_2AL_5DD76A49F, Traes_4DS_083223974, Traes_6DL_259F447AA, Traes_4AL_6038F6618, Traes_3B_729E014A6, Traes_4DL_B75BA7E6C, Traes_1AL_047E5779D, Traes_7BS_5D60BF43A,
Traes_4BL_E4BFEC7C3, EPlTAEG00000001543, Traes_6DS_C2E0F7B0F, Traes_4AL_B0395ACE3, Traes_4DL_6787E0674, Traes_1DL_F9E8D5568, Traes_1AL_4279FC16A, Traes_7BS_1CBF2C876, Traes_7DS_A143DCF75, Traes_7AL_96365701D, TRAES3BF065400140CFD_g, Traes_2AL_25A3F6BAC, Traes_2BS_AEDF00C67, Traes_5AL_FCC14084D, Traes_2BS_8DCAE9C0A, Traes_2BS_CAA1398DB, Traes_5BL_29E67A946, Traes_7BS_01852C02B, EPlTAEG00000001710, Traes_1DS_F34758166, EPlTAEG00000007971, Traes_2AL_57DBE964F, Traes_4DS_CB9C8D689, Traes_5BL_5391EC4A0, Traes_5BL_1E484F41F,
EPlTAEG00000005088, Traes_1BL_05EB7AD97, Traes_4DL_36D5EAC55, Traes_6DL_710F6519F, Traes_5AL_D05BE87FD, Traes_4BL_1A04707C5, EPlTAEG00000002528, Traes_7DS_9C23CBC65, Traes_4AL_27F2F1DB0, Traes_1AL_55193240C, TRAES3BF091900150CFD_g, EPlTAEG00000003595, TRAES3BF073600070CFD_g, TRAES3BF082500080CFD_g, Traes_5BL_A3792B231, Traes_5DL_39926945A, Traes_7AS_40550EEC0, Traes_4BL_E238BBA90, Traes_7BS_5184174A9, TRAES3BF035900210CFD_g, Traes_5DL_E19EB636D, Traes_2BL_AA9337DF3, EPlTAEG00000002244, Traes_4DL_8B0CB76BC, TRAES3BF128500130CFD_g,
Traes_2DL_77FF3B09E, Traes_2AL_077301DD9, Traes_4DL_8150ABA14, Traes_4DL_6B49671EE, Traes_6AL_AF75FDD5E, Traes_7DL_EC536CF1C, Traes_7DS_485E7E61C, TRAES3BF007400040CFD_g, Traes_1BS_4617D95F3, Traes_5DS_5143441CB, Traes_2AL_59F50637F, Traes_7DS_EDFEC6089, Traes_7BS_03ADEA9D6, Traes_6AS_6950CCDF4, Traes_2AS_28AE2B07E, Traes_6BL_9ACF2DC77, Traes_4BL_80E33158E, TRAES3BF008600040CFD_g, Traes_5AL_AE2664452, Traes_6DL_4D6EBF4B5, Traes_2AL_8A030D048, Traes_2DL_0032C6179, Traes_5BL_1CCC2E0A4, Traes_7DL_429AF48FB, Traes_2AL_FB92D7385,
TRAES3BF052700370CFD_g, Traes_6DL_478A5F48C, Traes_1AL_1538AC680, EPlTAEG00000003978, Traes_2BS_D583D1FD6, Traes_4BS_5E37B93A8, Traes_2AL_59EF1AEB0, Traes_2BL_7FA223B2B, Traes_7DL_A7645D9D7, EPlTAEG00000001525, EPlTAEG00000007396, Traes_4DS_C945D27BF, Traes_5AS_FECFF9702, TRAES3BF091300120CFD_g, Traes_2BL_320D54634, Traes_5AS_39170D700, Traes_2DS_D9BBDFA85, Traes_4BS_BE761A604, Traes_1DS_578ADDF80, Traes_5DL_A94BE5252, Traes_1DL_8C08BB27F, Traes_2AL_2A29F5945, Traes_4AS_683E7BCE1, TRAES3BF043700220CFD_g, Traes_2DL_1CF6D0B32,
Traes_2AL_CAEA66C15, TRAES3BF267500080CFD_g, Traes_5BS_46788BF6E, Traes_1BL_00542B4BA, Traes_2AL_4C5981557, EPlTAEG00000005302, EPlTAEG00000008961, Traes_4DL_39170D700, Traes_7AL_EC80F728D, Traes_1AL_143E57B72, Traes_3AL_1C6913A32, Traes_4BS_84D913A2E, Traes_3DS_1FAF94150, EPlTAEG00000009024, Traes_5DS_4EDBC13BB, Traes_7DS_A1673EBA1, Traes_7DL_428992600, EPlTAEG00000007048, Traes_2AS_59A09FAE0, Traes_2DL_767FC0902, Traes_1AS_44004B205, Traes_6BL_539CC251D, Traes_7AS_654E4CF22, Traes_5AS_A3881C198, Traes_4AL_6E7713B2F,
EPlTAEG00000003312, Traes_2BL_D9F91A381, Traes_2BL_5961E6C441, Traes_5AS_51689D8AF, TRAES3BF098600050CFD_g, Traes_4BL_A71648154, Traes_1BL_2C6C22400, Traes_7DL_85A6FC0F2, Traes_4BS_C50CA2B4C, Traes_1AL_868534FAE, Traes_4BL_729E014A6, TRAES3BF076800010CFD_g, Traes_7BS_D22B12504, Traes_1BS_729E014A6, Traes_6BL_435A95A74, Traes_3DS_EFCF62EC9, TRAES3BF044900010CFD_g, Traes_1DL_0F9BA242A, Traes_3DL_C22C625F6, Traes_4BS_3FC1A4939, TRAES3BF051200010CFD_g, TRAES3BF007300310CFD_g, Traes_1DS_F50F4FD97, Traes_6BS_3A477A535, Traes_2AS_6C89A3064,
EPlTAEG00000008932, EPlTAEG00000008515, Traes_1BL_880809A451, Traes_7DL_E6BF37A29, Traes_7DL_85F15FD45, Traes_5BL_F3018E8CA, Traes_4DS_178EAD27A, Traes_6DL_39170D700, Traes_1DS_5E944B531, Traes_5AL_288D3A2F4, EPlTAEG00000001211, Traes_4DS_D41BE51F6, Traes_2AS_B61546D49, TRAES3BF154000010CFD_g, Traes_6BL_7EBA15B04, EPlTAEG00000001292, Traes_7AL_8AE350A91, Traes_5BL_1F502BF71, Traes_7AL_6667D006B, Traes_6AS_2409DD2E9, Traes_7BL_B8DC00AAD, TRAES3BF025100030CFD_g, Traes_1BL_5F5FD0364, EPlTAEG00000001681, Traes_6BL_F330E7BCB,
Traes_7DS_DFF4A032D, Traes_6BL_75E8A2888, Traes_5DL_0A7630D1E, Traes_6AL_37293D4A7, TRAES3BF087600040CFD_g, Traes_4DS_E607D3719, Traes_7DS_84B8DB2CF, Traes_3AS_109366C4A, Traes_5BL_F4F2638AA, Traes_4BL_B902E85F5, EPlTAEG00000007577, Traes_7DL_82360D4EE, Traes_1DS_2C82C3024, Traes_1DL_293FC1196, Traes_7DS_18567A35B, Traes_2AS_07CF22EB41, Traes_7DL_C1A4DA03D, Traes_5BL_94E74ECFE, Traes_4AL_254A79CB4, Traes_7BS_3FD792335, TRAES3BF159000030CFD_g, Traes_5DL_D71C78ED5, Traes_3DL_22E6E3347, Traes_2AL_AB5107A3A, Traes_4BL_80341C1C2,
Traes_2AS_6A8726CC5, Traes_2AL_EA3C8144B, Traes_2AS_39170D700, Traes_1BL_34814DE4A, Traes_5DL_8C9E4AEE1, Traes_1BS_9248013A7, TRAES3BF074000030CFD_g, Traes_7DL_F4972CA5C, Traes_6DS_12F5EA13A, Traes_2BL_5D16D7435, Traes_4DL_FB0979462, Traes_2AL_C8A429FEF, Traes_1BL_2E28AF78A, Traes_5AL_716D8F1E0, Traes_1BS_239E0BC00, Traes_5DS_51F474DBB, Traes_7DL_CFEFE280C, Traes_2AL_DDA32D4A4, Traes_6DL_9FAEC67A9, EPlTAEG00000007073, Traes_1AL_ED434CF8B, Traes_2AL_2CCCF0FE5, Traes_3AL_07750B6E9, Traes_2DS_28E23A3D3, Traes_1AL_E8C262A2A,
TRAES3BF007300120CFD_TG, Traes_5DL_3E387C783, Traes_4AS_986660F27, Traes_5AL_75D322EBE, EPlTAEG00000010068, Traes_3DS_D169C904E, Traes_5DL_294C4EDB3, Traes_2AL_0EFC246E71, Traes_7BL_CFD592414, Traes_6DL_D3EA19F4E, Traes_4DL_BD03F3593, Traes_2BL_09A0F0D2D, Traes_7DS_C0D04B456, TRAES3BF028200070CFD_g, EPlTAEG00000006420, Traes_1DL_1853081BE, Traes_5BL_9B1F586B0, TRAES3BF066600010CFD_g, Traes_6AS_6966935E4, Traes_2AS_7538F498F2, Traes_2DS_7290B1488, Traes_3AS_944D741DB, Traes_5AL_C9159E011, Traes_1DS_B4604B77A, TRAES3BF043500020CFD_g,
Traes_7BS_1D9F44049, Traes_3AL_0FFDB21D6, Traes_2BL_C7F1D7164, Traes_7DS_CE6195564, Traes_6DL_6B5376399, EPlTAEG00000007806, Traes_5BL_A89BFEF6C, Traes_1BS_CFF6DF7BB, Traes_6BL_AE9295107, Traes_6AL_0DBCD91FC, Traes_2DL_36D91761D, Traes_6BL_57FC6AD11, Traes_5BL_06A6C7482, TRAES3BF023400040CFD_g, Traes_5BS_56C3CD7DA, Traes_1AL_096D3C715, Traes_7BL_88BAA38C6, Traes_2DS_A32E0CCF5, TRAES3BF036700010CFD_g, Traes_6DS_0A63BBC50, Traes_1BL_F1066854B, TRAES3BF082800130CFD_g, Traes_2AS_12C90EE92, Traes_4DS_45BF2833B, Traes_2DS_4C8E5F416,
Traes_3B_BC21A4509, Traes_3AS_16C7E333C, EPlTAEG00000001071, Traes_7DS_A4CA05A36, Traes_1BS_7101D8D63, Traes_3DL_2DFEC0902, Traes_3DS_1BB6E34D8, Traes_2AL_E4CB42F5F, Traes_2BL_D2FAF25E4, EPlTAEG00000001223, Traes_3DL_729E014A6, Traes_5BL_DE557099D, TRAES3BF104500020CFD_g, Traes_7DL_01C740737, Traes_7DS_F16F4AA0F, Traes_4BS_84C9C0C4E, Traes_4BL_B93789DA3, EPlTAEG00000006193, Traes_6AL_5BFB40DEE, EPlTAEG00000004837, Traes_5DL_7CD048760, Traes_3AS_51CE5A532, TRAES3BF032000060CFD_g, Traes_2BL_9A9842AA7, Traes_2AS_B967C500F,
Traes_5DL_A9B098305, Traes_2BS_A61094919, Traes_2DS_9363510AE, Traes_7DS_0E80E4836, Traes_2DS_701862F98, Traes_3AL_F8C3F27A3, Traes_4DS_589AA9AFD, Traes_7BS_039B2672C, Traes_2BS_B82978D35, Traes_1BS_944EDAD7E, Traes_1AS_FA450ADA7, TRAES3BF274200050CFD_g, Traes_2AL_02C399D2E, Traes_5BL_E3B4CA318, Traes_2BS_6CF224DC8, EPlTAEG00000009148, TRAES3BF074100020CFD_g, Traes_1AS_13160329A, Traes_5DL_CE48C5E39, EPlTAEG00000002218, Traes_2AL_C7E806D1A, Traes_4BL_6E95D642C, Traes_2AL_217582082, TRAES3BF128500060CFD_g, Traes_7DS_D4E787E78,
Traes_5BL_C17FFBEB8, EPlTAEG00000004713, Traes_7AS_35615909F, Traes_2DL_94B48B5ED, Traes_7AS_39170D700, Traes_6DL_119F2A402, Traes_6DS_D82A14413, Traes_6DL_863601FBE, Traes_7DL_FC4CCE028, Traes_1BS_A0B7EE323, Traes_1AS_4F03F69AA, TRAES3BF035400060CFD_g, TRAES3BF089000240CFD_g, Traes_1AL_60B57FD46, Traes_2AS_EB431B6B5, Traes_2DS_CED14CAA6, Traes_2DL_3B42FE767, EPlTAEG00000007897, EPlTAEG00000001844, Traes_7DS_451E2F060, EPlTAEG00000010100, Traes_6AL_0E21C52D0, Traes_3AL_989AE5FD3, Traes_4BS_39170D700, Traes_7DL_35C4D1A4C,
TRAES3BF184200030CFD_g, Traes_7AS_1D7F57FB9, Traes_6DL_F014674D8, Traes_1DS_44680DEBE, Traes_4AS_8A5B41C63, Traes_2DL_2DFD7A000, Traes_2AL_A3A25F40E, Traes_6AL_39170D700, Traes_6AL_2A7DFCD46, Traes_7AL_6C94D6216, Traes_6AS_39170D700, Traes_5AL_20913135C, Traes_4DL_348E3117B, Traes_6AS_1F89E7AC7, Traes_6BS_AA1B5BD82, TRAES3BF089400020CFD_g, Traes_1BS_80E3F3FA5, TRAES3BF032800030CFD_g, TRAES3BF112000020CFD_g, Traes_7DL_82360D4EE1, Traes_1AL_2F8813B39, Traes_4AL_01481F814, Traes_1DL_994340412, TRAES3BF016200120CFD_g, EPlTAEG00000007745,
TRAES3BF116200050CFD_g, TRAES3BF042100120CFD_g, Traes_4DS_E8591A581, Traes_7AL_4436CD5BC, TRAES3BF091000040CFD_g, Traes_4DS_D39C3F0D2, Traes_2BS_879C9F664, TRAES3BF008500020CFD_g, Traes_1BL_D90F27EE3, EPlTAEG00000001207, TRAES3BF047500170CFD_g, Traes_7AS_F5102FC6C, Traes_2DL_29455FE17, Traes_6DL_315652308, Traes_3DL_605262317, Traes_3DS_701C29E14, Traes_2AS_520092B9F, Traes_4AL_97CDAC3EB, Traes_4DS_BF39ED107, TRAES3BF012400040CFD_g, Traes_5BS_F8C1EF344, Traes_6AL_EBF361E1D, Traes_2BS_271E1CF6E, Traes_6DL_365F9D5C8, Traes_3B_6FBC4039B,
TRAES3BF101100070CFD_g, TRAES3BF112700010CFD_g, Traes_5DL_9B1786E55, Traes_1DS_4D197A556, TRAES3BF063800030CFD_g, Traes_3DL_ABDA89A2A, Traes_1BS_417F1AF371, Traes_2BL_C2AFAED96, TRAES3BF036800100CFD_g, Traes_1DS_8E3528A56, EPlTAEG00000008600, EPlTAEG00000000275, TRAES3BF099800060CFD_g, Traes_2BL_95C9BB90D, Traes_1DL_C7BB02D98, Traes_6BS_7388DE5F9, Traes_7DL_1A10EA550, Traes_3AS_DD34DDDE1, EPlTAEG00000000111, Traes_4DL_F8AEF22A2, Traes_3B_47C2F5C25, Traes_6DS_E745E946C, Traes_5BL_279E544A7, Traes_6BL_9EF185F05, Traes_4BS_0AACB12E3,
Traes_1BL_B0F4F6E5C, TRAES3BF075800110CFD_g, TRAES3BF084200030CFD_g, Traes_7DL_3425728D1, Traes_4AL_23F5325B3, TRAES3BF074800080CFD_g, Traes_2AS_45715D804, Traes_6AS_29B3E9858, EPlTAEG00000004496, Traes_1AS_6004F782E, Traes_3AS_D825CC713, Traes_6BS_C3D2EA10C, Traes_7BS_3232D7FAC, TRAES3BF026500010CFD_g, Traes_4BL_AD73281B3, TRAES3BF168900060CFD_g, Traes_3DL_CBB57F249, Traes_1AS_9623EDCAC, TRAES3BF010800030CFD_g, TRAES3BF067800220CFD_g, Traes_1BL_751E80A9A, Traes_7DL_FF7EF4A26, Traes_2AS_07CF22EB4, Traes_1DL_93D1539C4, Traes_1BL_ACC9DDA86,
Traes_6BL_B60BA937F, Traes_2DL_6DC77BD74, EPlTAEG00000000650, Traes_2BL_A4574D311, TRAES3BF037500110CFD_g, Traes_5AS_127D58E71, Traes_4AL_5CC914E5A, EPlTAEG00000000412, Traes_2DL_94F3DAAE6, Traes_2BS_4AC449580, TRAES3BF021800230CFD_g, Traes_7BL_FA6132579, TRAES3BF032400010CFD_g, Traes_3AS_E66A88CE31
